A KEGG organism pathway
Organism: Atrimonas thermophila (Prokaryotes > Bacteria > Atribacterota > Atrimonas)
Derived from the reference map by orthology, which does not show that the pathway is active here.

Reactions
- UDP-glucose <=> UDP-glucuronate. UDP-glucose + H2O + 2 NAD+ <=> UDP-glucuronate + 2 NADH + 2 H+ (R00286, EC 1.1.1.22). Catalysed by UDPglucose 6-dehydrogenase: M15_01470.
- Xylitol <=> D-Xylulose. Xylitol + NAD+ <=> D-Xylulose + NADH + H+ (R01896, EC 1.1.1.14). Catalysed by L-iditol 2-dehydrogenase: M15_02420, gutB (M15_03530), M15_06470.
- D-Xylulose <=> D-Xylulose 5-phosphate. ATP + D-Xylulose <=> ADP + D-Xylulose 5-phosphate (R01639, EC 2.7.1.17). Catalysed by xylulokinase: xylB_1 (M15_02200), xylB_2 (M15_02450), xylB_3 (M15_02860), xylB_4 (M15_02880), xylB_5 (M15_02930), xylB_6 (M15_03870), M15_13010, xylB_7 (M15_13690), xylB_8 (M15_13820), xylB_9 (M15_13870), xylB_13 (M15_17320).
- D-Glucose 1-phosphate => UDP-glucose. UTP + D-Glucose 1-phosphate <=> Diphosphate + UDP-glucose (R00289, EC 2.7.7.9). Catalysed by UTP--glucose-1-phosphate uridylyltransferase: galU (M15_03010).
- D-Glucuronate <=> D-Fructuronate (R01482, EC 5.3.1.12). Catalysed by glucuronate isomerase: uxaC (M15_21510).
- D-Galacturonate <=> D-Tagaturonate (R01983, EC 5.3.1.12). Catalysed by glucuronate isomerase: uxaC.
- D-Tagaturonate <=> D-Fructuronate (R11624, EC 5.1.2.7). Catalysed by tagaturonate epimerase: M15_16640.
- D-Ribulose 5-phosphate <=> D-Xylulose 5-phosphate (R01529, EC 5.1.3.1). Catalysed by ribulose-phosphate 3-epimerase: rpe_1 (M15_02370), rpe_2 (M15_06480), rpe_3 (M15_08580).
- D-Arabinose <=> D-Ribulose (R01577, EC 5.3.1.3). Catalysed by L-fucose/D-arabinose isomerase: M15_16970.
- D-Ribulose <=> D-Ribulose 5-phosphate. ATP + D-Ribulose <=> ADP + D-Ribulose 5-phosphate (R01526, EC 2.7.1.16, 2.7.1.47). Catalysed by D-ribulokinase: M15_11330; ribulokinase: M15_11490.
- D-Ribulose => D-Ribulose 1-phosphate. ATP + D-Ribulose <=> ADP + D-Ribulose 1-phosphate (R12695, EC 2.7.1.51). Catalysed by L-fuculokinase: fucK (M15_17770).
- D-Ribulose 1-phosphate <=> Glycerone phosphate + Glycolaldehyde (R12696, EC 4.1.2.17). Catalysed by L-fuculose-phosphate aldolase: M15_13830.
- L-Ribulose <=> L-Ribulose 5-phosphate. ATP + L-Ribulose <=> ADP + L-Ribulose 5-phosphate (R02439, EC 2.7.1.16). Catalysed by ribulokinase: M15_11490.
- L-Ribulose 5-phosphate <=> D-Xylulose 5-phosphate (R05850, EC 5.1.3.4). Catalysed by L-ribulose-5-phosphate 4-epimerase: M15_02460.

Compounds on the reference map, across all species
Pyruvate; 2-Oxoglutarate; UDP-glucose; D-Glucose 1-phosphate; Glycerone phosphate; Glycerol; UDP-glucuronate; D-Xylose; D-Glucuronate; D-Ribulose 5-phosphate; 2-Dehydro-3-deoxy-D-gluconate; D-Arabinose; D-Xylulose 5-phosphate; L-Arabinose; Glycolaldehyde; D-Ribulose; D-Xylulose; L-Xylulose; D-Galacturonate; Xylitol; 2,5-Dioxopentanoate; Pectate; Ribitol; D-Lyxose; D-Xylonate; L-Ribulose; D-Mannonate; L-Arabitol; D-Tagaturonate; 3-Dehydro-L-gulonate; Pectin; CDP-ribitol; L-Gulonate; D-Altronate; D-Fructuronate; D-Ribitol 5-phosphate; L-Ribulose 5-phosphate; L-Lyxose; D-Arabitol; D-Xylonolactone; Digalacturonate; L-Glyceraldehyde; D-Xylono-1,4-lactone; beta-D-Glucuronoside; L-Xylulose 5-phosphate; 2-Dehydro-3-deoxy-D-xylonate; 5-Dehydro-4-deoxy-D-glucuronate; (4S)-4,6-Dihydroxy-2,5-dioxohexanoate; (4R,5S)-4,5,6-Trihydroxy-2,3-dioxohexanoate; D-Glucuronate 1-phosphate; L-Xylonate; L-Lyxonate; 4-(4-Deoxy-alpha-D-gluc-4-enuronosyl)-D-galacturonate; L-Xylulose 1-phosphate; 3-Dehydro-L-gulonate 6-phosphate; L-Galactonate; 2-Dehydro-3-deoxy-L-galactonate; D-Ribulose 1-phosphate; 4-Deoxy-L-threo-hex-4-enopyranuronate

This pathway is Pentose and glucuronate interconversions - Atrimonas thermophila.
KEGG pathway atho00040
Class: Metabolism > Carbohydrate metabolism

Related pathways
- Glycolysis / Gluconeogenesis; Citrate cycle (TCA cycle); Pentose phosphate pathway; Galactose metabolism; Ascorbate and aldarate metabolism; Amino sugar and nucleotide sugar metabolism; Glycerolipid metabolism; Inositol phosphate metabolism; Riboflavin metabolism
